# Prupe.1G144600 targets

Organism: Prunus persica
Source: PlantRegMap
Method: promoter scan with the factor's binding motif, no further support

Genes with the motif in their promoter (169):
Prupe.1G028200, Prupe.1G047600, Prupe.1G072100, Prupe.1G107200, Prupe.1G191300, Prupe.1G267600, Prupe.1G270800, Prupe.1G277200, Prupe.1G292400, Prupe.1G306000, Prupe.1G307400, Prupe.1G346100, Prupe.1G358200, Prupe.1G364500, Prupe.1G368900, Prupe.1G374600, Prupe.1G374700, Prupe.1G380300, Prupe.1G385700, Prupe.1G415300, Prupe.1G437300, Prupe.1G462500, Prupe.1G467500, Prupe.1G481500, Prupe.1G482100,
Prupe.1G499000, Prupe.1G509600, Prupe.1G535000, Prupe.1G539400, Prupe.1G556200, Prupe.1G556300, Prupe.1G578900, Prupe.1G579800, Prupe.1G579900, Prupe.2G016100, Prupe.2G027500, Prupe.2G028900, Prupe.2G032100, Prupe.2G048500, Prupe.2G073400, Prupe.2G149700, Prupe.2G149900, Prupe.2G154000, Prupe.2G158900, Prupe.2G205400, Prupe.2G210100, Prupe.2G216700, Prupe.2G249500, Prupe.2G254500, Prupe.2G261300,
Prupe.2G271500, Prupe.2G284200, Prupe.2G321700, Prupe.3G021200, Prupe.3G021300, Prupe.3G072300, Prupe.3G078800, Prupe.3G101600, Prupe.3G105500, Prupe.3G106900, Prupe.3G126100, Prupe.3G139300, Prupe.3G143200, Prupe.3G151000, Prupe.3G209300, Prupe.3G214200, Prupe.3G259500, Prupe.3G264800, Prupe.3G301400, Prupe.3G302100, Prupe.3G304400, Prupe.3G311300, Prupe.3G313300, Prupe.4G019000, Prupe.4G022100,
Prupe.4G025800, Prupe.4G034100, Prupe.4G043100, Prupe.4G044300, Prupe.4G046700, Prupe.4G059100, Prupe.4G066700, Prupe.4G076100, Prupe.4G118700, Prupe.4G125000, Prupe.4G125300, Prupe.4G125500, Prupe.4G136100, Prupe.4G139100, Prupe.4G156300, Prupe.4G184000, Prupe.4G184900, Prupe.4G210000, Prupe.4G220800, Prupe.4G230000, Prupe.4G250500, Prupe.4G271000, Prupe.5G003300, Prupe.5G014800, Prupe.5G072800,
Prupe.5G096200, Prupe.5G099000, Prupe.5G103400, Prupe.5G106500, Prupe.5G163200, Prupe.5G170800, Prupe.5G202300, Prupe.5G202400, Prupe.5G214900, Prupe.5G215300, Prupe.5G240400, Prupe.6G010000, Prupe.6G011600, Prupe.6G017300, Prupe.6G033200, Prupe.6G033300, Prupe.6G038000, Prupe.6G081600, Prupe.6G111700, Prupe.6G127200, Prupe.6G219700, Prupe.6G219800, Prupe.6G245600, Prupe.6G250800, Prupe.6G277900,
Prupe.6G282200, Prupe.6G296800, Prupe.6G309500, Prupe.6G309600, Prupe.6G332900, Prupe.6G355200, Prupe.7G028100, Prupe.7G041800, Prupe.7G045800, Prupe.7G091900, Prupe.7G150600, Prupe.7G153700, Prupe.7G155600, Prupe.7G163200, Prupe.7G185700, Prupe.7G198500, Prupe.7G198900, Prupe.7G214100, Prupe.7G215700, Prupe.7G222100, Prupe.7G229000, Prupe.7G230200, Prupe.7G236600, Prupe.7G240400, Prupe.7G242500,
Prupe.7G253400, Prupe.7G258900, Prupe.7G268600, Prupe.8G021200, Prupe.8G037500, Prupe.8G066500, Prupe.8G084100, Prupe.8G084500, Prupe.8G084600, Prupe.8G088500, Prupe.8G122200, Prupe.8G145700, Prupe.8G170900, Prupe.8G187500, Prupe.8G215100, Prupe.8G216100, Prupe.8G232100, Prupe.8G254900, Prupe.8G260000
